Pathway: Ribosome biogenesis in eukaryotes - Actinomyces radicidentis
KEGG pathway ard03008
Organism: Actinomyces radicidentis (Prokaryotes > Bacteria > Actinomycetota > Actinomyces)
Genes are placed on KEGG's reference pathway by orthology. The organism may not use every step.
Class: Genetic Information Processing > Translation

Ribosomes are the cellular factories responsible for making proteins. In eukaryotes, ribosome biogenesis involves the production and correct assembly of four rRNAs and about 80 ribosomal proteins. It requires hundreds of factors not present in the mature particle. In the absence of these proteins, ribosome biogenesis is stalled and cell growth is terminated even under optimal growth conditions. The primary pre-rRNA transcript is assembled into the 90S pre-ribosome, which contains both 40S and 60S assembly factors. Within this complex, the pre-rRNA is cleaved. pre-60S ribosomes are subjected to several sequential processing steps in the nucleoplasm involving numerous assembly intermediates before it is exported to the cytoplasm and matured into the 60S ribosomal subunit. The pre-40S ribosome is matured to the small ribosomal subunit in the cytoplasm by cleavage.

## Genes
  AXF14_12415: ribonuclease III [K03685; EC 3.1.26.3]
  AXF14_00295: oligoribonuclease [K13288; EC 3.1.-.-]
